Pathway: Fatty acid degradation - Thiorhodovibrio winogradskyi
KEGG pathway twg00071
Organism: Thiorhodovibrio winogradskyi (Prokaryotes > Bacteria > other Gammaproteobacteria > Thiorhodovibrio)
Derived from the reference map by orthology, which does not show that the pathway is active here.
Class: Metabolism > Lipid metabolism

[Reactions]
* Hexadecanoic acid <=> Palmitoyl-CoA. ATP + Hexadecanoic acid + CoA <=> AMP + Palmitoyl-CoA + Diphosphate (R01280, EC 6.2.1.3). Catalysed by long-chain-fatty-acid---CoA ligase: Thiowin_00017.
* Acyl-carrier protein + Long-chain fatty acid <=> Long-chain acyl-[acyl-carrier protein]. ATP + Long-chain fatty acid + Acyl-carrier protein <=> AMP + Diphosphate + Long-chain acyl-[acyl-carrier protein] (R01406, EC 6.2.1.20). Catalysed by acyl-[acyl-carrier-protein]-phospholipid O-acyltransferase / long-chain-fatty-acid--[acyl-carrier-protein] ligase: aas (Thiowin_01887).

[Modules complete in this genome]
* beta-Oxidation, acyl-CoA synthesis (M00086)
